Aromatic amino acid biosynthesis in Caldinitratiruptor microaerophilus JCM 16183

Genome GCF_025999835.1 (Clostridia); 19 of 23 orthologous groups present.

- AroGA, 3-deoxy-D-arabino-heptulosonate 7-phosphate (DAHP) synthase (COG2876; EC 2.5.1.54): caldi_RS08425 (WP_319951810.1, 362 aa), caldi_RS15900 (WP_264842726.1, 362 aa)
- AroB, 3-dehydroquinate synthetase (COG0337; EC 4.2.3.4): caldi_RS06740 (WP_264844350.1, 380 aa)
- AroQ, 3-dehydroquinate dehydratase (COG0757; EC 4.2.1.10): caldi_RS04705 (WP_264843951.1, 148 aa)
- AroE, Shikimate 5-dehydrogenase (COG0169; EC 1.1.1.25): caldi_RS06760 (WP_264844353.1, 299 aa)
- AroK, Shikimate kinase (COG0703; EC 2.7.1.71): caldi_RS06745 (WP_264844351.1, 189 aa)
- AroA, 5-enolpyruvylshikimate-3-phosphate synthase (COG0128; EC 2.5.1.19): caldi_RS08415 (WP_264844638.1, 426 aa)
- AroC, Chorismate synthase (COG0082; EC 4.2.3.5): caldi_RS06750 (WP_319951802.1, 397 aa)
- PheA, Chorismate mutase (COG1605; EC 5.4.99.5): caldi_RS15900 (WP_264842726.1, 362 aa)
- AroH, Chorismate mutase AroH (COG4401; EC 5.4.99.5): caldi_RS07420 (WP_264844463.1, 122 aa)
- PheA2, Prephenate dehydratase (COG0077; EC 4.2.1.51): caldi_RS00110 (WP_264843051.1, 290 aa)
- TyrA, Prephenate dehydrogenase (COG0287; EC 1.3.1.12): caldi_RS08420 (WP_264844639.1, 294 aa)
- TrpE, Anthranilate/para-aminobenzoate synthases component I (COG0147): caldi_RS06415 (WP_264844281.1, 417 aa), caldi_RS07510 (WP_264844479.1, 513 aa), caldi_RS08460 (WP_264844646.1, 503 aa)
- PabA, Anthranilate/para-aminobenzoate synthase component II (glutamine amidotransferase) (COG0512): caldi_RS08455 (WP_264844645.1, 199 aa)
- TrpD, Anthranilate phosphoribosyltransferase glycosyltransferase domain (COG0547; EC 2.4.2.18): caldi_RS08450 (WP_264844644.1, 347 aa)
- TrpF, Phosphoribosylanthranilate isomerase (COG0135; EC 5.3.1.24): caldi_RS08440 (WP_264844642.1, 211 aa)
- TrpC, Indole-3-glycerol phosphate synthase (COG0134; EC 4.1.1.48): caldi_RS08445 (WP_264844643.1, 284 aa)
- TrpA, Tryptophan synthase alpha chain (COG0159; EC 4.2.1.20): caldi_RS08430 (WP_264844640.1, 271 aa)
- TrpB, Tryptophan synthase beta chain (COG0133; EC 4.2.1.20): caldi_RS08435 (WP_264844641.1, 409 aa)
- TrpB2, Predicted alternative tryptophan synthase beta-subunit (paralog of TrpB) (COG1350; EC 4.2.1.20): caldi_RS00520 (WP_264843126.1, 214 aa)
Not found in this genome: AroG1 (COG0722), AroG2 (COG3200), AroD (COG0710), AroK2 (COG1685)
